geranylgeranyl diphosphate biosynthesis

Organism: Cannabis sativa Purple Kush
Source: Csativa_pkCyc enzyme list, placed on PMN pathways by enzyme name (computationally predicted pathway/genome database)

Identifier: PWY-5120
Synonyms: GGPP biosynthesis
Pathway class: Geranylgeranyl Diphosphate Biosynthesis
Part of: superpathway of phylloquinol biosynthesis; superpathway of geranylgeranyldiphosphate biosynthesis I (via mevalonate); superpathway of geranylgeranyl diphosphate biosynthesis II (via MEP)
Linked pathways: (2E,6E)-farnesyl diphosphate -> trans, trans-farnesyl diphosphate biosynthesis
Evidence in the reference record: computational

Summary (from the reference record of this pathway):
General Information: Geranylgeranyl pyrophosphate (GGPP) is a crucial compound involved in the biosynthesis of a variety of terpenoids including chlorophylls, carotenoids, tocopherols, plastoquinones, and the plant hormones gibberellin and abscisic acid [PMID 12427975]. Moreover, GGPP is also used in posttranslational modifications of proteins (geranylgeranylation) which is important for membrane adhesion as well as the function of some proteins [PMID 11500541, 16183844]. In plants, GGPP is synthesized in two compartments at least: the cytosol and plastids. In both these compartments the formation of GGPP from isopentenyl pyrophosphate (IPP) and dimethylallyl pyrophosphate (DMAPP) is achieved through the same sequence of reactions, but the origin of the IPP and DMAPP differs. In the plastid, these compounds come from the methylerythritol phosphate pathway I whereas in the cytosol, they come from the mevalonate pathway I. The metabolic fate of GGPP also differs in the two compartments. Cytosolic GGPP is primarily used for protein geranylgeranylation whereas plastidic GGPP is used as an input into many important metabolic pathways [PMID 12427975].

Reactions in order:
1. (2E,6E)-farnesyl diphosphate + 3-methylbut-3-en-1-yl diphosphate => geranylgeranyl diphosphate + diphosphate (EC 2.5.1.29; FARNESYLTRANSTRANSFERASE-RXN)
   enzyme: geranylgeranyl diphosphate synthase, encoded by PK16614.1, PK15935.1, PK04333.1, PK11447.1, PK10442.1

Genes (5): PK16614.1, PK15935.1, PK04333.1, PK11447.1, PK10442.1
